Organism: Cettia cetti. Proteins placed by automatic annotation (unreviewed entries).

Member: glycine hydroxymethyltransferase (EC 2.1.2.1). Genes: Shmt1 (CETCET_R07817, A0A7L3Q1V2)
  (6R)-5,10-methylene-5,6,7,8-tetrahydrofolate + glycine + H2O = (6S)-5,6,7,8-tetrahydrofolate + L-serine [RHEA:15481]
Member: methylenetetrahydrofolate reductase (NADPH) (EC 1.5.1.53); methylenetetrahydrofolate reductase [NAD(P)H] (EC 1.5.1.20). Genes: Mthfr (CETCET_R05297, A0A7L3R322)
  (6S)-5-methyl-5,6,7,8-tetrahydrofolate + NADP(+) = (6R)-5,10-methylene-5,6,7,8-tetrahydrofolate + NADPH + H(+) [RHEA:19817]
Member: methenyltetrahydrofolate cyclohydrolase (EC 3.5.4.9); formate--tetrahydrofolate ligase (EC 6.3.4.3). Genes: Mthfd1 (CETCET_R01611, A0A7L3QQ84)
  (6R)-5,10-methenyltetrahydrofolate + H2O = (6R)-10-formyltetrahydrofolate + H(+) [RHEA:23700]
  (6S)-5,6,7,8-tetrahydrofolate + formate + ATP = (6R)-10-formyltetrahydrofolate + ADP + phosphate [RHEA:20221]
Other members. Genes: Mthfd1l (CETCET_R09986, A0A7L3Q2W7), Shmt2 (CETCET_R03691, A0A7L3Q7F7)

Pathway: tetrahydrofolate interconversion (one-carbon metabolism) in Cettia cetti.
